A KEGG organism pathway
Organism: Thioalkalivibrio versutus (Prokaryotes > Bacteria > other Gammaproteobacteria > Thioalkalivibrio)
Projected from a reference pathway through KEGG orthologs, so not all of it need apply to this organism.

Reactions
Benzoyl phosphate => Benzoate. Benzoyl phosphate + H2O <=> Benzoate + Orthophosphate (R01421, EC 3.6.1.7). Catalysed by acylphosphatase: TVD_10105.
Phenol => 4-Hydroxybenzoate. 4-Hydroxybenzoate <=> Phenol + CO2 (R01238, EC 4.1.1.61). Catalysed by flavin prenyltransferase: TVD_12005.

This pathway is Aminobenzoate degradation - Thioalkalivibrio versutus.
KEGG pathway tvr00627
Class: Metabolism > Xenobiotics biodegradation and metabolism
